UDP-alpha-D-glucuronate biosynthesis in Paenibacillus riograndensis

Class: Nucleotide-sugar biosynthesis. Proteins placed by automatic annotation (unreviewed entries).

Sub-pathway: UDP-alpha-D-glucuronate from UDP-alpha-D-glucose
Step 1 of 1: UDP-glucose 6-dehydrogenase (EC 1.1.1.22). Genes: AMQ84_24310 (A0A132TP14), AMQ84_18705 (A0A132TVJ0)
  UDP-alpha-D-glucose + 2 NAD(+) + H2O = UDP-alpha-D-glucuronate + 2 NADH + 3 H(+) [RHEA:23596]
